Organism: Solanum tuberosum
Source: MapMan bin assignment (Mercator4 v7, UniTato)

Genes assigned to this bin (1):
- Soltu.DM.05G001000

MapMan bin: Coenzyme metabolism > tetrahydrofolate metabolism > bifunctional dihydropterin diphosphokinase and dihydropteroate synthase
Identifier: 7.5.3
Parent bin: Coenzyme metabolism > tetrahydrofolate metabolism
